Homologous recombination - Debaryomyces hansenii
KEGG pathway dha03440
Organism: Debaryomyces hansenii (Eukaryotes > Fungi > Ascomycetes > Pichiomycetes)
Projected from a reference pathway through KEGG orthologs, so not all of it need apply to this organism.
Class: Genetic Information Processing > Replication and repair

Interactions and regulation (reference wiring, genes placed by orthology)
* DEHA2D17314g [RAD50] binds DEHA2F15818g [MRE11].

Genes
* DEHA2D17314g: DEHA2D17314p [K10866; EC 3.6.-.-]
* DEHA2F15818g: DEHA2F15818p [K10865]
* DEHA2C04752g: DEHA2C04752p [K04728; EC 2.7.11.1]
* DEHA2G13002g: DEHA2G13002p [K10881]
* DEHA2B13024g: DEHA2B13024p [K10958]
* DEHA2A06776g: DEHA2A06776p [K07466]
* DEHA2F23892g: DEHA2F23892p [K10739]
* DEHA2B12056g: DEHA2B12056p [K10740]
* DEHA2C16698g: DEHA2C16698p [K04482]
* DEHA2G05148g: DEHA2G05148p [K10873]
* DEHA2C08756g: DEHA2C08756p [K10959]
* DEHA2D05456g: DEHA2D05456p [K10875; EC 5.6.2.-]
* DEHA2F06446g: DEHA2F06446p [K10877; EC 5.6.2.-]
* DEHA2G22308g: DEHA2G22308p [K02327; EC 2.7.7.7]
* DEHA2G20350g: DEHA2G20350p [K02328]
* DEHA2E06930g: DEHA2E06930p [K03504]
* DEHA2F03388g: DEHA2F03388p [K10901; EC 5.6.2.4]
* DEHA2G13376g: DEHA2G13376p [K03165; EC 5.6.2.1]
* DEHA2G05214g: DEHA2G05214p [K08991; EC 3.1.22.-]
* DEHA2F15158g: DEHA2F15158p [K10882; EC 3.1.22.-]
